Butanoate metabolism in Ornithinibacillus contaminans DSM 22953
Subsystem of EMBL GEMs Ornithinibacillus contaminans DSM 22953, a genome-scale metabolic model of Ornithinibacillus contaminans DSM 22953. It holds 4 reactions and 5 genes.
The model file names no subsystems; reactions are grouped by the subsystem or pathway that their identifiers have in BiGG, VMH, KEGG or MetaCyc, so a group may be only a fragment of its pathway.

1. R R  butanediol dehydrogenase, EC 1.1.1.4
   NAD+ + R R 2 3 Butanediol <=> H+ + NADH + R Acetoin  (cytosol)
   Genes: WP_047982605.1 or WP_047982635.1 or WP_047982675.1

2. Butyrate kinase, EC 2.7.2.7
   ATP + Butyrate (n-C4:0) => ADP + Butanoyl phosphate  (cytosol)

3. Phosphate butyryltransferase, EC 2.3.1.19
   Butanoyl-CoA + Phosphate <=> CoA + Butanoyl phosphate  (cytosol)
   Genes: WP_047980921.1

4. HCO3 equilibration reaction, EC 4.2.1.1
   CO2 + H2O <=> H+ + Bicarbonate  (cytosol)
   Genes: WP_047979846.1 (can also be spontaneous)